Pyrimidine salvage in Lysinibacillus sphaericus DSM 28

Genome GCF_002982115.1 (Bacilli); 9 of 11 orthologous groups present.

- Cdd, Cytidine deaminase (COG0295; EC 3.5.4.5): LS41612_RS08080 (WP_029747264.1, 137 aa)
- SsnA, Cytosine deaminase (COG0402; EC 3.5.4.1): LS41612_RS06030 (WP_024363723.1, 416 aa), LS41612_RS06035 (WP_024363724.1, 403 aa), LS41612_RS16190 (WP_024361403.1, 456 aa)
- Upp, Uracil phosphoribosyltransferase (COG0035; EC 2.4.2.9): LS41612_RS20045 (WP_024362898.1, 209 aa)
- PyrR, Uracil phosphoribosyltransferase (COG2065; EC 2.4.2.9): LS41612_RS18275 (WP_024362119.1, 180 aa)
- Udk, Uridine kinase (COG0572; EC 2.7.1.48): LS41612_RS07695 (WP_024363103.1, 212 aa), LS41612_RS21430 (WP_024360887.1, 212 aa)
- DeoA, Thymidine phosphorylase (COG0213; EC 2.4.2.4): LS41612_RS16725 (WP_024361504.1, 416 aa)
- NrdB, Ribonucleotide reductase beta subunit (COG0208; EC 1.17.4.1): LS41612_RS10295 (WP_024360953.1, 346 aa)
- NrdA, Ribonucleotide reductase alpha subunit (COG0209; EC 1.17.4.1): LS41612_RS10290 (WP_024360954.1, 737 aa)
- Tdk, Thymidine kinase (COG1435; EC 2.7.1.21): LS41612_RS20105 (WP_024362886.1, 190 aa)
Not found in this genome: Udp (COG2820), URH1 (COG1957)
